L-proline degradation into L-glutamate in Pseudoalteromonas rubra

Class: Amino-acid degradation. Proteins placed by automatic annotation (unreviewed entries).

Sub-pathway: L-glutamate from L-proline
Step 2 of 2: L-glutamate gamma-semialdehyde dehydrogenase (EC 1.2.1.88); proline dehydrogenase (EC 1.5.5.2). Genes: putA (TW77_00090, A0A0F4R073)
  L-glutamate 5-semialdehyde + NAD(+) + H2O = L-glutamate + NADH + 2 H(+) [RHEA:30235]
  L-proline + a quinone = (S)-1-pyrroline-5-carboxylate + a quinol + H(+) [RHEA:23784]
